Propanoate degradation in Brachybacterium paraconglomeratum

Class: Organic acid metabolism. Proteins placed by automatic annotation (unreviewed entries).

Member: aconitate hydratase (EC 4.2.1.3). Genes: acnA (DS079_14820, A0A426SGV5)
  citrate = D-threo-isocitrate [RHEA:10336]
Member: methylisocitrate lyase (EC 4.1.3.30). Genes: prpB (DS079_00895, A0A3R8S0D5)
  (2S,3R)-3-hydroxybutane-1,2,3-tricarboxylate = pyruvate + succinate [RHEA:16809]
Member: 3-isopropylmalate dehydratase (EC 4.2.1.33). Genes: leuC (DS079_04200, A0A3R8SF23)
  (2R,3S)-3-isopropylmalate = (2S)-2-isopropylmalate [RHEA:32287]
